SRF and miRs in smooth muscle differentiation and proliferation
Pan troglodytes pathway, WikiPathways WP1991
This pathway was inferred from Homo sapiens pathway WP1991.gpml (WP1991_r117830) with a 94.0% conversion rate.
Classified as: microRNA pathway; smooth muscle cell neural crest derived; smooth muscle myoblast

Smooth muscle cells exhibit a unique plasticity, in that they are able to oscillate between proliferative and more quiescent, differentiated states. These two states are determined, in part, by a network of transcription factors, including Klf-4, Elk-1 and serum response factor (SRF), that regulate expression of genes controlling smooth muscle cell status. Two smooth muscle-enriched, co-transcribed microRNAs (miRNAs), miR-143 and miR-145, cooperatively target this transcription factor network to promote smooth muscle cell differentiation. miR-145 also acts in a positive feed-foward regulatory loop to enhance expression of the smooth muscle regulator, Myocardin (Myocd), which cooperates with SRF to activate transcription of miR-143/145. Conversely, the cardiac and skeletal muscle-enriched miRNA, miR-133, which is also under transcriptional control of both SRF and Mef2C, acts in a negative feed-back loop to decrease SRF translation. Other miRNAs, including miR-214 and miR-199a, also target SRF, limiting its activity in specific cell types.

Steps of the pathway:
- NKX2-5 leads to MIR145 (PMID 19578358)
- NKX2-5 leads to MIR143 (PMID 19578358)
- MIR145 stimulates MYOCD (PMID 19578358)
- MIR145 inhibits KLF4 (PMID 19578358)
- MIR145 inhibits CAMK2D (PMID 19578358)
- MIR145 inhibits ELK1 (PMID 21473868)
- MYOCD leads to MYOCD [nucleus]
- KLF4 inhibits MYOCD (PMID 19578358)
- KLF4 leads to KLF4 [nucleus]
- KLF4 [nucleus] binds SRF [nucleus]
- CAMK2D leads to [Smooth Muscle Proliferation] [nucleus] (dashed line; PMID 19578358)
- CAMK2D inhibits [Smooth Muscle Differentiation] [nucleus] (dashed line; PMID 19578358)
- ELK1 leads to ELK1 [nucleus]
- ELK1 [nucleus] binds SRF [nucleus]
- MIR143 inhibits ELK1 (PMID 19578358)
- (KLF4, SRF) leads to [Smooth Muscle Proliferation] [nucleus] (PMID 19578358)
- (KLF4, SRF) inhibits [Smooth Muscle Differentiation] [nucleus] (PMID 19578358)
- (ELK1, SRF) leads to [Smooth Muscle Proliferation] [nucleus] (PMID 19578358)
- (ELK1, SRF) inhibits [Smooth Muscle Differentiation] [nucleus] (PMID 19578358)
- (SRF, MYOCD) leads to MIR143 (PMID 19578358)
- (SRF, MYOCD) leads to [Smooth Muscle Differentiation] [nucleus] (PMID 19578358)
- (MIR199A1, MIR214) leads to ELK1 (PMID 21473868)
- MIR199A1 inhibits SRF (PMID 21473868)
- SRF leads to SRF [nucleus]
- SRF leads to (MIR133A2, MIR133A1) (PMID 19015276)
- SRF [nucleus] leads to MIR145 (PMID 19578358)
- SRF [nucleus] binds MYOCD [nucleus]
- (MIR133A2, MIR133A1) inhibits SRF (PMID 19015276)
- (MIR133A2, MIR133A1) inhibits CCND2 (PMID 19015276)
- CCND2 leads to [Smooth Muscle Proliferation] [nucleus] (dashed line; PMID 19015276)
- MIR214 inhibits SRF (PMID 21473868)
- (MEF2D, MEF2A, MEF2B, MEF2C) leads to (MIR133A2, MIR133A1) (PMID 19015276)

Gene products (17): MIR143, CAMK2D, MYOCD, KLF4, SRF, MIR199A1, MEF2D, MIR214, NKX2-5, MIR133A2, CCND2, MIR145, ELK1, MIR133A1, MEF2A, MEF2B, MEF2C

Linked pathways: Smooth Muscle Proliferation; Smooth Muscle Differentiation
Diagram labels: Mechanism Unknown; Nucleus; Cytoplasm
References:
- Park C et al. (2011) SRF-Dependent microRNAs Regulate Gastrointestinal Smooth Muscle Cell Phenotypes. Gastroenterology. PMID 21473868
- Cordes KR et al. (2009) miR-145 and miR-143 regulate smooth muscle cell fate and plasticity. Nature. PMID 19578358
- Liu N et al. (2008) microRNA-133a regulates cardiomyocyte proliferation and suppresses smooth muscle gene expression in the heart. Genes Dev. PMID 19015276